Hydrogen sulfide biosynthesis in Microvirga tunisiensis

Class: Sulfur metabolism. Proteins placed by automatic annotation (unreviewed entries).

Sub-pathway: sulfite from sulfate
Step 1 of 3: sulfate adenylyltransferase (EC 2.7.7.4). Genes: cysD (FS320_11825, A0A5N7MG10), cysD (FS320_25685, A0A5N7MN64)
  sulfate + ATP + H(+) = adenosine 5'-phosphosulfate + diphosphate [RHEA:18133]
Step 1 of 3: sulfate adenylyltransferase (EC 2.7.7.4); adenylyl-sulfate kinase (EC 2.7.1.25). Genes: cysN (FS320_25690, A0A5N7MNM3), cysN (FS320_11830, A0A5N7MPF5)
  sulfate + ATP + H(+) = adenosine 5'-phosphosulfate + diphosphate [RHEA:18133]
  adenosine 5'-phosphosulfate + ATP = 3'-phosphoadenylyl sulfate + ADP + H(+) [RHEA:24152]

Sub-pathway: hydrogen sulfide from sulfite (NADPH route)
Step 1 of 1: assimilatory sulfite reductase (NADPH) (EC 1.8.1.2). Genes: cysI (FS320_11805, A0A5N7MFT2)
  hydrogen sulfide + 3 NADP(+) + 3 H2O = sulfite + 3 NADPH + 4 H(+) [RHEA:13801]
